One subsystem of AGORA2 Aeromonas media ARB13, a genome-scale metabolic model of Aeromonas media ARB13, version 2.01: 5 reactions and 3 genes.

1. Propanoate:CoA ligase (AMP-forming) irreversible
   ATP + H+ + Propionate => Propinol adenylate + Diphosphate  (cytosol)
   Genes: Aeromonas_media_ARB13__.RAST.CDS.828

2. Propinol Adenylate:Coa Ligase (AMP-Forming) Ec:6.2.1.17 Ec:6.2.1.1
   Propinol adenylate + CoA <=> AMP + H+ + Propanoyl-CoA  (cytosol)
   Genes: Aeromonas_media_ARB13__.RAST.CDS.828
   MetaNetX MNXR5630

3. ATP:(R)-Glycerate 3-Phosphotransferase Ec:2.7.1.31
   ATP + D-glycerate => 3-Phospho-D-glycerate + ADP + H+  (cytosol)
   Genes: Aeromonas_media_ARB13__.RAST.CDS.606
   MetaNetX MNXR2756

4. Isocitrate:NADP+ Oxidoreductase (Decarboxylating) Ec:1.1.1.42
   Isocitrate + NADP+ <=> oxalatosuccinate(3-) + H+ + NADPH  (cytosol)
   Genes: Aeromonas_media_ARB13__.RAST.CDS.3282
   KEGG R01899; MetaNetX MNXR105340

5. Oxalosuccinate:NADP+ Oxidoreductase (Decarboxylating) Ec:1.1.1.42
   oxalatosuccinate(3-) + H+ => 2-Oxoglutarate + CO2  (cytosol)
   Genes: Aeromonas_media_ARB13__.RAST.CDS.3282
   KEGG R00268; MetaNetX MNXR105305

Genes: Aeromonas_media_ARB13__.RAST.CDS.3282, Aeromonas_media_ARB13__.RAST.CDS.828, Aeromonas_media_ARB13__.RAST.CDS.606

Subsystem: Unassigned